Pathway: Bacterial chemotaxis - Candidatus Paraluminiphilus aquimaris
KEGG pathway paqm02030
Organism: Candidatus Paraluminiphilus aquimaris (Prokaryotes > Bacteria > other Gammaproteobacteria > Paraluminiphilus)
Genes are placed on KEGG's reference pathway by orthology. The organism may not use every step.
Class: Cellular Processes > Cell motility

Chemotaxis is the process by which cells sense chemical gradients in their environment and then move towards more favorable conditions. In chemotaxis, events at the receptors control autophosphorylation of the CheA histidine kinase, and the phosphohistidine is the substrate for the response regulator CheY, which catalyzes the transfer of the phosphoryl group to a conserved aspartate. The resulting CheY-P can interact with the switch mechanism in the motor. This interaction causes a change in behavior, such as in direction or speed of rotation of flagella.

Interactions and regulation (reference wiring, genes placed by orthology)
* The complex of fliN + E0F26_03200 [fliM] + fliG acts indirectly on the complex of E0F26_03265 [motA] + E0F26_03260 [motB].

Genes
* fliG (E0F26_03170): flagellar motor switch protein FliG [K02410]
* E0F26_03200: flagellar motor switch protein FliM [K02416]
* fliN (E0F26_03205): flagellar motor switch protein FliN [K02417]
* E0F26_03265: flagellar motor protein PomA [K02556]
* E0F26_03260: type VI secretion system protein TssL [K02557]
